# Linoleic acid metabolism - Molothrus aeneus (bronzed cowbird)
KEGG pathway maen00591
Organism: Molothrus aeneus (bronzed cowbird) (Eukaryotes > Animals > Birds > Passeriformes)
Projected from a reference pathway through KEGG orthologs, so not all of it need apply to this organism.
Only part of this genome's gene assignments is listed here.
Class: Metabolism > Lipid metabolism

Reactions:
* Phosphatidylcholine => Linoleate. Phosphatidylcholine + H2O <=> 1-Acyl-sn-glycero-3-phosphocholine + Linoleate (R07064, EC 3.1.1.4). Catalysed by secretory phospholipase A2: PLA2G12A (136555953), PLA2G12B (136559257), PLA2G10 (136563452), PLA2G1B (136564463), 136565508, 136565509, 136565549, 136568923; phospholipase B1, membrane-associated: PLB1 (136555261); cytosolic phospholipase A2: 136557477; calcium-independent phospholipase A2: PLA2G6 (136556779).
* Linoleate => 9(10)-EpOME. Linoleate + Oxygen + NADPH + H+ <=> 9(10)-EpOME + NADP+ + H2O (R07055, EC 1.14.14.1). Catalysed by cytochrome P450 family 2 subfamily C: 136559213.
* Linoleate => 12(13)-EpOME. Linoleate + Oxygen + NADPH + H+ <=> 12(13)-EpOME + NADP+ + H2O (R07056, EC 1.14.14.1). Catalysed by cytochrome P450 family 2 subfamily C: 136559213.
